Glutathione metabolism - Sulfitobacter rhodophyticola
KEGG pathway srhd00480
Organism: Sulfitobacter rhodophyticola (Prokaryotes > Bacteria > Alphaproteobacteria > Sulfitobacter)
Genes are placed on KEGG's reference pathway by orthology. The organism may not use every step.
Only part of this genome's gene assignments is listed here.
Class: Metabolism > Metabolism of other amino acids

Reactions:
- gamma-L-Glutamyl-L-cysteine => Glutathione. ATP + gamma-L-Glutamyl-L-cysteine + Glycine <=> ADP + Orthophosphate + Glutathione (R00497, EC 6.3.2.3). Catalysed by glutathione synthase: gshB (AB4X18_11920).
